Organism: Chenopodium quinoa
Source: MapMan bin assignment (PLAZA 5.0)

Cysteine oxidase (10):
- LOC110726295 (plant cysteine oxidase 3-like)
- AUR62029902
- LOC110739870 (plant cysteine oxidase 1-like)
- AUR62038864
- LOC110691288 (plant cysteine oxidase 5-like)
- LOC110727052 (plant cysteine oxidase 2-like)
- AUR62031221
- AUR62021668
- AUR62008427
- AUR62041182

Transferase (2):
AUR62012235, AUR62022867

Nt-glutamine amidase (2):
AUR62024453 LOC110707290

Nt-asparagine amidase (2):
AUR62012162 LOC110699185

MapMan bin: Protein homeostasis > ubiquitin-proteasome system > N-degron pathways > Arg/N-degron pathway > N-terminal modification
Identifier: 19.2.1.2.1
Parent bin: Protein homeostasis > ubiquitin-proteasome system > N-degron pathways > Arg/N-degron pathway
Child terms with annotated genes: Protein homeostasis > ubiquitin-proteasome system > N-degron pathways > Arg/N-degron pathway > N-terminal modification > cysteine oxidase (PCO) (10); Protein homeostasis > ubiquitin-proteasome system > N-degron pathways > Arg/N-degron pathway > N-terminal modification > arginyl-tRNA-protein transferase (ATE) (2); Protein homeostasis > ubiquitin-proteasome system > N-degron pathways > Arg/N-degron pathway > N-terminal modification > Nt-glutamine amidase (NTAQ) (2); Protein homeostasis > ubiquitin-proteasome system > N-degron pathways > Arg/N-degron pathway > N-terminal modification > Nt-asparagine amidase (NTAN) (2)
